PI3K events in ERBB4 signaling

Organism: Sus scrofa
Source: Reactome R-SSC-1250342

Inferred computationally, by protein orthology, from the curated human pathway; names of forms and residue numbers follow that pathway's proteins.

Part of: Signaling by ERBB4

Steps in order:

Step 1: Binding of p85 subunit of PI3K (PIK3R1) to p-ERBB4cyt1 homodimers
p-ERBB4cyt1 homodimers [plasma membrane] + PIK3CA:PIK3R1 [cytosol] => PI3K:p-ERBB4cyt1 [plasma membrane]
Where:
  p-ERBB4cyt1 homodimers = any of p-ERBB4jmAcyt1, p-ERBB4jmBcyt1
  p-ERBB4jmAcyt1 = complex of 2 NRGs/EGF-like ligands:P-ERBB4jmAcyt1
  NRGs/EGF-like ligands:P-ERBB4jmAcyt1 = complex of NRGs/EGF-like ligands, p-Y1056,Y1188,Y1242-ERBB4 JM-A CYT-1 isoform
  NRGs/EGF-like ligands = any of EGF-like growth factors, NRG1/2/3/4
  EGF-like growth factors = any of BTC(32-111), EREG(63-108), HBEGF(63-148)
  NRG1/2/3/4 = any of NRG1, NRG2, NRG3
  p-Y1056,Y1188,Y1242-ERBB4 JM-A CYT-1 isoform: with O4'-phospho-L-tyrosine at 1056, O4'-phospho-L-tyrosine at 1188, O4'-phospho-L-tyrosine at 1242
  p-ERBB4jmBcyt1 = complex of 2 NRGs/EGF-like ligands:P-ERBB4jmBcyt1
  NRGs/EGF-like ligands:P-ERBB4jmBcyt1 = complex of NRGs/EGF-like ligands, p-Y1046,Y1178,Y1232-ERBB4 JM-B CYT-1 isoform
  p-Y1046,Y1178,Y1232-ERBB4 JM-B CYT-1 isoform: with O4'-phospho-L-tyrosine at 1046, O4'-phospho-L-tyrosine at 1178, O4'-phospho-L-tyrosine at 1232
  PIK3CA:PIK3R1 = complex of PIK3CA, PIK3R1
  PI3K:p-ERBB4cyt1 = complex of p-ERBB4cyt1 homodimers, PIK3CA:PIK3R1
Evidence (PubMed): 8617750, 18721752, 10722704
Follows, from another pathway: Trans-autophosphorylation of ERBB4 homodimers (in Signaling by ERBB4)
Next: step 2
Leads on, in another pathway, to: PI3K phosphorylates PIP2 to PIP3 (in PI3K/AKT Signaling)

Step 2: Conversion of PIP2 into PIP3 by PI3K bound to p-ERBB4cyt1 homodimers
PIP2 [plasma membrane] + ATP [cytosol] => ADP [cytosol] + PIP3 [plasma membrane]
Catalyst: PI3K:p-ERBB4cyt1 [plasma membrane], 1-phosphatidylinositol-4,5-bisphosphate 3-kinase activity (EC 2.7.1.153)
Where:
  PIP2 = 1-phosphatidyl-1D-myo-inositol 4,5-bisphosphate(5-)
  PIP3 = 1-phosphatidyl-1D-myo-inositol 3,4,5-trisphosphate(7-)
Evidence (PubMed): 10722704

Members (9): A0A5K1UB41, BTC, ERBB4, EREG, HBEGF, NRG1, NRG2, NRG3, PIK3R1